Aminoacyl-tRNA biosynthesis - Vibrio coralliilyticus RE98
KEGG pathway vcy00970
Organism: Vibrio coralliilyticus RE98 (Prokaryotes > Bacteria > other Gammaproteobacteria > Vibrio)
Projected from a reference pathway through KEGG orthologs, so not all of it need apply to this organism.
Class: Genetic Information Processing > Translation

[Reactions]
L-Tyrosine => L-Tyrosyl-tRNA(Tyr). ATP + L-Tyrosine + tRNA(Tyr) <=> AMP + Diphosphate + L-Tyrosyl-tRNA(Tyr) (R02918, EC 6.1.1.1). Catalysed by tyrosyl-tRNA synthetase: IX92_12660.
L-Alanine => L-Alanyl-tRNA. ATP + L-Alanine + tRNA(Ala) <=> AMP + Diphosphate + L-Alanyl-tRNA (R03038, EC 6.1.1.7). Catalysed by alanyl-tRNA synthetase: IX92_01280, IX92_02775.
L-Arginine => L-Arginyl-tRNA(Arg). ATP + L-Arginine + tRNA(Arg) <=> AMP + Diphosphate + L-Arginyl-tRNA(Arg) (R03646, EC 6.1.1.19). Catalysed by arginyl-tRNA synthetase: IX92_03715.
L-Asparagine => L-Asparaginyl-tRNA(Asn). ATP + L-Asparagine + tRNA(Asn) <=> AMP + Diphosphate + L-Asparaginyl-tRNA(Asn) (R03648, EC 6.1.1.22). Catalysed by asparaginyl-tRNA synthetase: IX92_05485.
L-Cysteine => L-Cysteinyl-tRNA(Cys). ATP + L-Cysteine + tRNA(Cys) <=> AMP + Diphosphate + L-Cysteinyl-tRNA(Cys) (R03650, EC 6.1.1.16). Catalysed by cysteinyl-tRNA synthetase: IX92_10155.
L-Glutamine => Glutaminyl-tRNA. ATP + L-Glutamine + tRNA(Gln) <=> AMP + Diphosphate + Glutaminyl-tRNA (R03652, EC 6.1.1.18). Catalysed by glutaminyl-tRNA synthetase: IX92_03145.
Glycine => Glycyl-tRNA(Gly). ATP + Glycine + tRNA(Gly) <=> AMP + Diphosphate + Glycyl-tRNA(Gly) (R03654, EC 6.1.1.14). Catalysed by glycyl-tRNA synthetase alpha chain: IX92_15920; glycyl-tRNA synthetase beta chain: IX92_15925.
L-Histidine => L-Histidyl-tRNA(His). ATP + L-Histidine + tRNA(His) <=> AMP + Diphosphate + L-Histidyl-tRNA(His) (R03655, EC 6.1.1.21). Catalysed by histidyl-tRNA synthetase: IX92_02755.
L-Isoleucine => L-Isoleucyl-tRNA(Ile). ATP + L-Isoleucine + tRNA(Ile) <=> AMP + Diphosphate + L-Isoleucyl-tRNA(Ile) (R03656, EC 6.1.1.5). Catalysed by isoleucyl-tRNA synthetase: ileS (IX92_02055).
L-Leucine => L-Leucyl-tRNA. ATP + L-Leucine + tRNA(Leu) <=> AMP + Diphosphate + L-Leucyl-tRNA (R03657, EC 6.1.1.4). Catalysed by leucyl-tRNA synthetase: leuS (IX92_11580).
L-Lysine => L-Lysyl-tRNA. ATP + L-Lysine + tRNA(Lys) <=> AMP + Diphosphate + L-Lysyl-tRNA (R03658, EC 6.1.1.6). Catalysed by lysyl-tRNA synthetase, class II: lysS (IX92_12570).
L-Methionine => L-Methionyl-tRNA. ATP + L-Methionine + tRNA(Met) <=> AMP + Diphosphate + L-Methionyl-tRNA (R03659, EC 6.1.1.10). Catalysed by methionyl-tRNA synthetase: metG (IX92_10505).
L-Methionyl-tRNA + 10-Formyltetrahydrofolate <=> Tetrahydrofolate + N-Formylmethionyl-tRNA (R03940, EC 2.1.2.9). Catalysed by methionyl-tRNA formyltransferase: IX92_15205, fmt (IX92_15790).
L-Phenylalanine => L-Phenylalanyl-tRNA(Phe). ATP + L-Phenylalanine + tRNA(Phe) <=> AMP + Diphosphate + L-Phenylalanyl-tRNA(Phe) (R03660, EC 6.1.1.20). Catalysed by phenylalanyl-tRNA synthetase alpha chain: IX92_09180; phenylalanyl-tRNA synthetase beta chain: pheT (IX92_09175).
L-Proline => L-Prolyl-tRNA(Pro). ATP + L-Proline + tRNA(Pro) <=> AMP + Diphosphate + L-Prolyl-tRNA(Pro) (R03661, EC 6.1.1.15). Catalysed by prolyl-tRNA synthetase: IX92_11750.
L-Serine => L-Seryl-tRNA(Ser). ATP + L-Serine + tRNA(Ser) <=> AMP + Diphosphate + L-Seryl-tRNA(Ser) (R03662, EC 6.1.1.11). Catalysed by seryl-tRNA synthetase: IX92_04135.
L-Threonine => L-Threonyl-tRNA(Thr). ATP + L-Threonine + tRNA(Thr) <=> AMP + Diphosphate + L-Threonyl-tRNA(Thr) (R03663, EC 6.1.1.3). Catalysed by threonyl-tRNA synthetase: thrS (IX92_18705).
L-Tryptophan => L-Tryptophanyl-tRNA(Trp). ATP + L-Tryptophan + tRNA(Trp) <=> AMP + Diphosphate + L-Tryptophanyl-tRNA(Trp) (R03664, EC 6.1.1.2). Catalysed by tryptophanyl-tRNA synthetase: IX92_14120, IX92_21375.
L-Valine => L-Valyl-tRNA(Val). ATP + L-Valine + tRNA(Val) <=> AMP + Diphosphate + L-Valyl-tRNA(Val) (R03665, EC 6.1.1.9). Catalysed by valyl-tRNA synthetase: IX92_01235.
L-Aspartate => L-Aspartyl-tRNA(Asp). tRNA(Asp) + L-Aspartate + ATP <=> L-Aspartyl-tRNA(Asp) + Diphosphate + AMP (R05577, EC 6.1.1.12). Catalysed by aspartyl-tRNA synthetase: IX92_09995.
L-Glutamate => L-Glutamyl-tRNA(Glu). tRNA(Glu) + L-Glutamate + ATP <=> L-Glutamyl-tRNA(Glu) + Diphosphate + AMP (R05578, EC 6.1.1.17). Catalysed by glutamyl-tRNA synthetase: IX92_11380.
L-Serine => L-Seryl-tRNA(Sec). ATP + L-Serine + tRNA(Sec) <=> AMP + Diphosphate + L-Seryl-tRNA(Sec) (R08218, EC 6.1.1.11). Catalysed by seryl-tRNA synthetase: IX92_04135.

[Other genes on the map]
IX92_00140: tRNA-Ala [K14218]
IX92_01575: tRNA-Ala [K14218]
IX92_00670: tRNA-Ala [K14218]
IX92_14275: tRNA-Ala [K14218]
IX92_00995: tRNA-Ala [K14218]
IX92_02215: tRNA-Ala [K14218]
IX92_03925: tRNA-Arg [K14219]
IX92_01300: tRNA-Arg [K14219]
IX92_01330: tRNA-Arg [K14219]
IX92_01320: tRNA-Arg [K14219]
IX92_01310: tRNA-Arg [K14219]
IX92_00435: tRNA-Arg [K14219]
IX92_11330: tRNA-Arg [K14219]
IX92_01315: tRNA-Arg [K14219]
IX92_01325: tRNA-Arg [K14219]
IX92_10605: tRNA-Asn [K14220]
IX92_13400: tRNA-Asn [K14220]
IX92_13410: tRNA-Asn [K14220]
IX92_13385: tRNA-Asn [K14220]
IX92_00160: tRNA-Asp [K14221]
IX92_00685: tRNA-Asp [K14221]
IX92_14230: tRNA-Asp [K14221]
IX92_01010: tRNA-Asp [K14221]
IX92_02235: tRNA-Asp [K14221]
IX92_01600: tRNA-Asp [K14221]
IX92_09240: tRNA-Cys [K14222]
IX92_21125: tRNA-Cys [K14222]
IX92_21105: tRNA-Cys [K14222]
IX92_11130: tRNA-Gln [K14223]
IX92_11195: tRNA-Gln [K14223]
IX92_11205: tRNA-Gln [K14223]
IX92_11150: tRNA-Gln [K14223]
IX92_11170: tRNA-Gln [K14223]
IX92_11160: tRNA-Gln [K14223]
IX92_00130: tRNA-Glu [K14224]
IX92_02220: tRNA-Glu [K14224]
IX92_00970: tRNA-Glu [K14224]
IX92_15725: tRNA-Glu [K14224]
IX92_14255: tRNA-Glu [K14224]
IX92_09225: tRNA-Gly [K14225]
IX92_13840: tRNA-Gly [K14225]
IX92_13860: tRNA-Gly [K14225]
IX92_13850: tRNA-Gly [K14225]
IX92_09235: tRNA-Gly [K14225]
IX92_13880: tRNA-Gly [K14225]
IX92_13835: tRNA-Gly [K14225]
IX92_13870: tRNA-Gly [K14225]
IX92_14015: tRNA-Gly [K14225]
IX92_19515: tRNA-Gly [K14225]
IX92_00440: tRNA-His [K14226]
IX92_00450: tRNA-His [K14226]
IX92_00665: tRNA-Ile [K14227]
IX92_01570: tRNA-Ile [K14227]
IX92_14280: tRNA-Ile [K14227]
IX92_00990: tRNA-Ile [K14227]
IX92_01385: tRNA-Leu [K14228]
IX92_09230: tRNA-Leu [K14228]
IX92_21110: tRNA-Leu [K14228]
IX92_11125: tRNA-Leu [K14228]
IX92_11220: tRNA-Leu [K14228]
IX92_11140: tRNA-Leu [K14228]
IX92_11210: tRNA-Leu [K14228]
IX92_11190: tRNA-Leu [K14228]
IX92_11145: tRNA-Leu [K14228]
IX92_11185: tRNA-Leu [K14228]
IX92_11200: tRNA-Leu [K14228]
IX92_11155: tRNA-Leu [K14228]
IX92_11175: tRNA-Leu [K14228]
IX92_11165: tRNA-Leu [K14228]
IX92_12535: tRNA-Leu [K14228]
IX92_00135: tRNA-Lys [K14229]
IX92_15720: tRNA-Lys [K14229]
IX92_14250: tRNA-Lys [K14229]
IX92_13085: tRNA-Met [K14230]
IX92_12530: tRNA-Met [K14230]
IX92_13875: tRNA-Met [K14230]
IX92_13865: tRNA-Met [K14230]
IX92_13845: tRNA-Met [K14230]
IX92_13855: tRNA-Met [K14230]
IX92_11120: tRNA-Met [K14230]
IX92_11215: tRNA-Met [K14230]
IX92_11135: tRNA-Met [K14230]
IX92_11180: tRNA-Met [K14230]
IX92_13370: tRNA-Phe [K14231]
IX92_13390: tRNA-Phe [K14231]
IX92_13380: tRNA-Phe [K14231]
IX92_10350: tRNA-Pro [K14232]
IX92_00445: tRNA-Pro [K14232]
IX92_00455: tRNA-Pro [K14232]
IX92_03100: tRNA-Pro [K14232]
IX92_09780: tRNA-Ser [K14233]
IX92_10400: tRNA-Ser [K14233]
IX92_22245: tRNA-Ser [K14233]
IX92_15700: tRNA-Ser [K14233]
IX92_01295: tRNA-Ser [K14233]
IX92_01305: tRNA-Ser [K14233]
IX92_14010: tRNA-Thr [K14234]
IX92_01590: tRNA-Thr [K14234]
IX92_13375: tRNA-Thr [K14234]
IX92_13405: tRNA-Thr [K14234]
IX92_14025: tRNA-Thr [K14234]
IX92_13395: tRNA-Thr [K14234]
IX92_00165: tRNA-Trp [K14235]
IX92_02240: tRNA-Trp [K14235]
IX92_11670: tRNA-Tyr [K14236]
IX92_11675: tRNA-Tyr [K14236]
IX92_11680: tRNA-Tyr [K14236]
IX92_14020: tRNA-Tyr [K14236]
IX92_11685: tRNA-Tyr [K14236]
IX92_00145: tRNA-Val [K14237]
IX92_14245: tRNA-Val [K14237]
IX92_15715: tRNA-Val [K14237]
IX92_07875: tRNA-Val [K14237]
IX92_07880: tRNA-Val [K14237]

[Compounds on the reference map, across all species]
L-Glutamate; Glycine; L-Alanine; L-Lysine; L-Aspartate; L-Arginine; L-Glutamine; L-Serine; L-Methionine; L-Tryptophan; L-Phenylalanine; L-Tyrosine; L-Cysteine; Tetrahydrofolate; L-Leucine; L-Histidine; L-Proline; L-Asparagine; L-Valine; L-Threonine; 10-Formyltetrahydrofolate; L-Isoleucine; L-Alanyl-tRNA; O-Phospho-L-serine; L-Lysyl-tRNA; L-Leucyl-tRNA; L-Arginyl-tRNA(Arg); Glutaminyl-tRNA; Glycyl-tRNA(Gly); L-Methionyl-tRNA; L-Seryl-tRNA(Ser); L-Valyl-tRNA(Val); L-Prolyl-tRNA(Pro); L-Tyrosyl-tRNA(Tyr); L-Aspartyl-tRNA(Asp); L-Glutamyl-tRNA(Glu); L-Histidyl-tRNA(His); L-Threonyl-tRNA(Thr); L-Cysteinyl-tRNA(Cys); L-Isoleucyl-tRNA(Ile); N-Formylmethionyl-tRNA; L-Asparaginyl-tRNA(Asn); L-Phenylalanyl-tRNA(Phe); L-Tryptophanyl-tRNA(Trp); L-Glutamyl-tRNA(Gln); L-Aspartyl-tRNA(Asn); L-Seryl-tRNA(Sec); L-Selenocysteinyl-tRNA(Sec); L-Pyrrolysine; O-Phosphoseryl-tRNA(Sec); O-Phosphoseryl-tRNA(Cys); L-Pyrrolysyl-tRNA(Pyl)

[Related pathways]
Alanine, aspartate and glutamate metabolism; Glycine, serine and threonine metabolism; Cysteine and methionine metabolism; Valine, leucine and isoleucine biosynthesis; Lysine biosynthesis; Arginine and proline metabolism; Histidine metabolism; Tryptophan metabolism; Phenylalanine, tyrosine and tryptophan biosynthesis
